Fatty acid beta-oxidation in Amycolatopsis suaedae

Class: Lipid metabolism. Proteins placed by automatic annotation (unreviewed entries).

Member: 3-hydroxyacyl-CoA dehydrogenase (EC 1.1.1.35). Genes: EWH70_23585 (A0A4Q7J3Z3), EWH70_27085 (A0A4V2EL94), EWH70_12245 (A0A4V2EM68)
  a (3S)-3-hydroxyacyl-CoA + NAD(+) = a 3-oxoacyl-CoA + NADH + H(+) [RHEA:22432]
Other members. Genes: EWH70_11265 (A0A4Q7J7T7)
